Organism: Salibacterium salarium. Proteins placed by automatic annotation (unreviewed entries).

Sub-pathway: AMP from IMP
Step 1 of 2: adenylosuccinate synthase (EC 6.3.4.4). Genes: purA (D7Z54_31705, A0A3R9NZ63), purA (D7Z54_34420, A0A3R9P2P4)
  IMP + L-aspartate + GTP = N(6)-(1,2-dicarboxyethyl)-AMP + GDP + phosphate + 2 H(+) [RHEA:15753]
Step 2 of 2: adenylosuccinate lyase (EC 4.3.2.2). Genes: purB (D7Z54_19100, A0A3R9P754), purB (D7Z54_24800, A0A428MX60)
  (2S)-2-[5-amino-1-(5-phospho-beta-D-ribosyl)imidazole-4-carboxamido]succinate = 5-amino-1-(5-phospho-beta-D-ribosyl)imidazole-4-carboxamide + fumarate [RHEA:23920]
  N(6)-(1,2-dicarboxyethyl)-AMP = fumarate + AMP [RHEA:16853]

Pathway: AMP biosynthesis via de novo pathway (purine metabolism) in Salibacterium salarium.
